Mannose type O-glycan biosynthesis - Pengzhenrongella phosphoraccumulans
KEGG pathway pphp00515
Organism: Pengzhenrongella phosphoraccumulans (Prokaryotes > Bacteria > Actinomycetota > Pengzhenrongella)
Genes are placed on KEGG's reference pathway by orthology. The organism may not use every step.
Class: Metabolism > Glycan biosynthesis and metabolism

## Reactions
Dolichyl phosphate D-mannose + [Protein]-L-serine => (Man)1 (Ser/Thr)1. Dolichyl phosphate D-mannose + [Protein]-L-serine <=> Dolichyl phosphate + G13027 (R07620, EC 2.4.1.109). Catalysed by dolichyl-phosphate-mannose-protein mannosyltransferase: VTA80_05750.
